# LOC101515265 targets

Organism: Cicer arietinum
Source: PlantRegMap
Method: promoter scan with the factor's binding motif, no further support

Genes with the motif in their promoter (352):
LOC101488395, LOC101488484, LOC101488591, LOC101488595, LOC101488695, LOC101488726, LOC101488783, LOC101488896, LOC101488928, LOC101488974, LOC101489015, LOC101489025, LOC101489192, LOC101489257, LOC101489272, LOC101489332, LOC101489336, LOC101489393, LOC101489454, LOC101489485, LOC101489517, LOC101489554, LOC101489571, LOC101489703, LOC101490026,
LOC101490066, LOC101490076, LOC101490108, LOC101490186, LOC101490198, LOC101490272, LOC101490285, LOC101490291, LOC101490352, LOC101490397, LOC101490746, LOC101490779, LOC101490788, LOC101490951, LOC101490960, LOC101490996, LOC101491148, LOC101491162, LOC101491289, LOC101491308, LOC101491386, LOC101491432, LOC101491477, LOC101491653, LOC101491692,
LOC101491874, LOC101491934, LOC101492002, LOC101492226, LOC101492453, LOC101492859, LOC101492881, LOC101492900, LOC101493095, LOC101493167, LOC101493178, LOC101493317, LOC101493490, LOC101493692, LOC101493790, LOC101493797, LOC101493811, LOC101493893, LOC101494131, LOC101494220, LOC101494428, LOC101494442, LOC101494722, LOC101494891, LOC101494894,
LOC101495031, LOC101495103, LOC101495165, LOC101495319, LOC101495570, LOC101495619, LOC101495741, LOC101495938, LOC101496067, LOC101496145, LOC101496258, LOC101496379, LOC101496460, LOC101496519, LOC101496520, LOC101496688, LOC101497014, LOC101497049, LOC101497069, LOC101497083, LOC101497206, LOC101497360, LOC101497456, LOC101497599, LOC101497678,
LOC101497790, LOC101497956, LOC101497980, LOC101498028, LOC101498185, LOC101498227, LOC101498231, LOC101498523, LOC101498571, LOC101498896, LOC101499006, LOC101499080, LOC101499138, LOC101499142, LOC101499191, LOC101499218, LOC101499420, LOC101499552, LOC101499690, LOC101499780, LOC101500264, LOC101500365, LOC101500445, LOC101500458, LOC101500546,
LOC101500660, LOC101500883, LOC101500941, LOC101500997, LOC101501005, LOC101501051, LOC101501238, LOC101501431, LOC101501459, LOC101501479, LOC101501494, LOC101501618, LOC101501806, LOC101501824, LOC101501836, LOC101501843, LOC101501847, LOC101502470, LOC101502512, LOC101502518, LOC101502552, LOC101502562, LOC101502592, LOC101502805, LOC101502860,
LOC101502865, LOC101502870, LOC101502888, LOC101503074, LOC101503160, LOC101503233, LOC101503346, LOC101503354, LOC101503359, LOC101503386, LOC101503488, LOC101503508, LOC101503664, LOC101503767, LOC101503819, LOC101503844, LOC101503898, LOC101504014, LOC101504021, LOC101504039, LOC101504130, LOC101504274, LOC101504317, LOC101504374, LOC101504473,
LOC101504474, LOC101504651, LOC101504785, LOC101504981, LOC101505063, LOC101505076, LOC101505145, LOC101505188, LOC101505292, LOC101505330, LOC101505765, LOC101505946, LOC101506087, LOC101506163, LOC101506409, LOC101506427, LOC101506467, LOC101506540, LOC101506611, LOC101506803, LOC101506876, LOC101506945, LOC101506993, LOC101507111, LOC101507133,
LOC101507281, LOC101507583, LOC101507782, LOC101507847, LOC101507983, LOC101508012, LOC101508024, LOC101508177, LOC101508261, LOC101508304, LOC101508338, LOC101508407, LOC101508425, LOC101508440, LOC101508460, LOC101508623, LOC101508631, LOC101508750, LOC101508802, LOC101508917, LOC101509051, LOC101509245, LOC101509249, LOC101509345, LOC101509378,
LOC101509426, LOC101509428, LOC101509467, LOC101509514, LOC101509571, LOC101509631, LOC101509777, LOC101509787, LOC101509825, LOC101509881, LOC101510198, LOC101510240, LOC101510294, LOC101510409, LOC101510460, LOC101510523, LOC101510563, LOC101510567, LOC101510572, LOC101510636, LOC101510719, LOC101510831, LOC101510870, LOC101511003, LOC101511024,
LOC101511039, LOC101511079, LOC101511179, LOC101511188, LOC101511196, LOC101511362, LOC101511408, LOC101511550, LOC101511554, LOC101511660, LOC101511805, LOC101512027, LOC101512087, LOC101512171, LOC101512193, LOC101512701, LOC101512777, LOC101512912, LOC101512996, LOC101513125, LOC101513500, LOC101513565, LOC101513604, LOC101513645, LOC101514045,
LOC101514054, LOC101514365, LOC101514411, LOC101514433, LOC101514530, LOC101514707, LOC101514770, LOC101514881, LOC101514945, LOC101514965, LOC101515129, LOC101515278, LOC101515303, LOC101515342, LOC101515462, LOC101515562, LOC101515677, LOC101515680, LOC101515689, LOC101515702, LOC105851084, LOC105851188, LOC105851206, LOC105851327, LOC105851331,
LOC105851360, LOC105851392, LOC105851395, LOC105851404, LOC105851419, LOC105851476, LOC105851496, LOC105851508, LOC105851543, LOC105851578, LOC105851676, LOC105851694, LOC105851741, LOC105851773, LOC105851823, LOC105851846, LOC105851887, LOC105851908, LOC105851962, LOC105851969, LOC105851980, LOC105851998, LOC105852013, LOC105852031, LOC105852079,
LOC105852086, LOC105852252, LOC105852261, LOC105852289, LOC105852291, LOC105852327, LOC105852380, LOC105852407, LOC105852415, LOC105852638, LOC105852651, LOC105852690, LOC105852767, LOC105852779, LOC105852781, LOC105852811, LOC105852829, LOC105852920, LOC105852985, LOC105852986, LOC105853003, LOC105853093, LOC105853114, TRNAH-GUG, TRNAN-GUU,
TRNAR-ACG, TRNAT-UGU
